# Protein modification > phosphorylation > protein tyrosine phosphatase (PTP) superfamily

Organism: Manihot esculenta
Source: MapMan bin assignment (MapMan store resource 540)

Protein modification > phosphorylation > protein tyrosine phosphatase (PTP) superfamily > classical PTP phosphatase (2):
LOC110607157, manes.02g190000

Protein modification > phosphorylation > protein tyrosine phosphatase (PTP) superfamily > PTP phosphatase (LMW) (2):
LOC110613465, LOC110626598

Protein modification > phosphorylation > protein tyrosine phosphatase (PTP) superfamily > PTP phosphatase (SSU72) (2):
LOC110600061 LOC110617650

Protein modification > phosphorylation > protein tyrosine phosphatase (PTP) superfamily > atypical PTP phosphatase (PFA-DSP) (4):
LOC110627274 LOC110627875 LOC110629330 LOC110630269

Identifier: 18.4.24
Parent bin: Protein modification > phosphorylation
Child terms with annotated genes: Protein modification > phosphorylation > protein tyrosine phosphatase (PTP) superfamily > classical PTP phosphatase (2); Protein modification > phosphorylation > protein tyrosine phosphatase (PTP) superfamily > PTP phosphatase (LMW) (2); Protein modification > phosphorylation > protein tyrosine phosphatase (PTP) superfamily > PTP phosphatase (SSU72) (2); Protein modification > phosphorylation > protein tyrosine phosphatase (PTP) superfamily > atypical PTP phosphatase (PFA-DSP) (4)
